phytyl diphosphate biosynthesis

Organism: Solanum melongena
Source: EggplantCyc enzyme list, placed on PMN pathways by enzyme name (computationally predicted pathway/genome database)

Identifier: PWY-5063
Synonyms: phytyl pyrophosphate biosynthesis; phytyl-PP biosynthesis
Pathway class: Phytyl Diphosphate Biosynthesis
Part of: superpathway of phylloquinol biosynthesis
Linked pathways: phytyl diphosphate -> chlorophyll a biosynthesis I -> vitamin E biosynthesis (tocopherols) -> phylloquinol biosynthesis
Evidence in the reference record: author statement, computational
References: PMID 15568974

Summary (from the reference record of this pathway):
General information: The phytyl chain is an essential component in the structure of the diverse group of prenyllipids such as chlorophylls, tocopherols and phylloquinone [PMID 9492312]. The phytyl chain allows for the insertion of those compounds into the hydrophobic core of membranes such as the plastid membrane of chloroplasts and etioplasts. Two date, in the case of the formation of chlorophylls, two pathways of prenylation have been considered: a) the first concerns the prenylation of chlorophyllide a with geranylgeranyl diphosphate (GGPP) to form geranylgeranyl-chlorophyllide a, this latter being then converted through several successive steps of reduction to form chlorophyll a (see chlorophyll a biosynthesis II), and b) the second first converts geranylgeranyl diphosphate to phytyl diphosphate (phyPP, this pathway), this latter compound being prenylated to chlorophyllide a to form chlorophyll a. The former route was detected in plant etioplasts [PMID 7408876], whilst the second was reported in chloroplasts (where tocopherol [PMID 7447462] and phylloquinone [PMID 7274213] also appear to be using route of prenylation using preformed phyPP). Enzyme information: In Arabidopsis thaliana a multifunctional enzyme was shown to be able to catalyze the multiple reduction steps in both routes: GGPP to phyPP as well as GG-chlorophyllide a to chlorophyll a [PMID 9492312].

Steps:
1. geranylgeranyl diphosphate + NADPH + H+ => dihydrogeranylgeranyl diphosphate + NADP+ (EC 1.3.1; RXN-7658)
   enzyme: geranylgeranyl diphosphate reductase, encoded by SME2.5_00669.1_G00006.1, SME2.5_00701.1_G00010.1
2. dihydrogeranylgeranyl diphosphate + NADPH + H+ => tetrahydrogeranylgeranyl diphosphate + NADP+ (EC 1.3.1; RXN-7659)
   enzyme: dihydrogeranylgeranyl diphosphate reductase, encoded by SME2.5_00669.1_G00006.1, SME2.5_00701.1_G00010.1
3. tetrahydrogeranylgeranyl diphosphate + NADPH + H+ => phytyl diphosphate + NADP+ (EC 1.3.1; RXN-7660)
   enzyme: tetrahydrogeranylgeranyl diphosphate reductase, encoded by SME2.5_00669.1_G00006.1, SME2.5_00701.1_G00010.1

Genes (2): SME2.5_00669.1_G00006.1, SME2.5_00701.1_G00010.1
